A KEGG organism pathway
Organism: Scylla paramamosain (green mud crab) (Eukaryotes > Animals > other Arthropods > Crustaceans)
Projected from a reference pathway through KEGG orthologs, so not all of it need apply to this organism.
Only part of this genome's gene assignments is listed here.

Reactions
Pyruvate + Thiamin diphosphate => 2-(alpha-Hydroxyethyl)thiamine diphosphate. Pyruvate + Thiamin diphosphate <=> 2-(alpha-Hydroxyethyl)thiamine diphosphate + CO2 (R00014, EC 1.2.4.1). Catalysed by pyruvate dehydrogenase E1 component subunit alpha: 135095730; pyruvate dehydrogenase E1 component subunit beta: Pdhb (135093601).
2-(alpha-Hydroxyethyl)thiamine diphosphate + Enzyme N6-(lipoyl)lysine <=> [Dihydrolipoyllysine-residue acetyltransferase] S-acetyldihydrolipoyllysine + Thiamin diphosphate (R03270, EC 1.2.4.1). Catalysed by pyruvate dehydrogenase E1 component subunit alpha: 135095730; pyruvate dehydrogenase E1 component subunit beta: Pdhb.
Enzyme N6-(dihydrolipoyl)lysine <=> Enzyme N6-(lipoyl)lysine. Enzyme N6-(dihydrolipoyl)lysine + NAD+ <=> Enzyme N6-(lipoyl)lysine + NADH + H+ (R07618, EC 1.8.1.4). Catalysed by dihydrolipoyl dehydrogenase: 135107410.
Oxaloacetate <=> (S)-Malate. (S)-Malate + NAD+ <=> Oxaloacetate + NADH + H+ (R00342, EC 1.1.1.37). Catalysed by malate dehydrogenase: Mdh1 (135106777); malate dehydrogenase: Mdh2 (135110505).
Phosphoenolpyruvate => Pyruvate. ATP + Pyruvate <=> ADP + Phosphoenolpyruvate (R00200, EC 2.7.1.40). Catalysed by pyruvate kinase: 135095791.
Acetate <=> Acetyl adenylate. ATP + Acetate <=> Diphosphate + Acetyl adenylate (R00316, EC 6.2.1.1). Catalysed by acetyl-CoA synthetase: AcCoAS (135106811).
Acetyl adenylate <=> Acetyl-CoA. Acetyl adenylate + CoA <=> AMP + Acetyl-CoA (R00236, EC 6.2.1.1). Catalysed by acetyl-CoA synthetase: AcCoAS.
Pyruvate => Oxaloacetate. ATP + Pyruvate + HCO3- <=> ADP + Orthophosphate + Oxaloacetate (R00344, EC 6.4.1.1). Catalysed by pyruvate carboxylase: PCB (135100493).
Acetyl-CoA => Malonyl-CoA. ATP + Acetyl-CoA + HCO3- <=> ADP + Orthophosphate + Malonyl-CoA (R00742, EC 6.4.1.2). Catalysed by acetyl-CoA carboxylase / biotin carboxylase 1: ACC (135091653).
Phosphoenolpyruvate => Pyruvate. Nucleoside triphosphate + Pyruvate <=> NDP + Phosphoenolpyruvate (R02320, EC 2.7.1.40). Catalysed by pyruvate kinase: 135095791.
(S)-Malate <=> Fumarate. (S)-Malate <=> Fumarate + H2O (R01082, EC 4.2.1.2). Catalysed by fumarate hydratase, class II: 135093372.
(S)-Lactate <=> Pyruvate. (S)-Lactate + NAD+ <=> Pyruvate + NADH + H+ (R00703, EC 1.1.1.27). Catalysed by L-lactate dehydrogenase: 135093176.
Acetaldehyde <=> Acetate. Acetaldehyde + NAD+ + H2O <=> Acetate + NADH + H+ (R00710, EC 1.2.1.3). Catalysed by aldehyde dehydrogenase family 9 member A1: 135093019; aldehyde dehydrogenase family 7 member A1: Aldh7A1 (135102320).
Ethanol <=> Acetaldehyde. Ethanol + NAD+ <=> Acetaldehyde + NADH + H+ (R00754, EC 1.1.1.1). Catalysed by S-(hydroxymethyl)glutathione dehydrogenase / alcohol dehydrogenase: Fdh (135114872).
(R)-S-Lactoylglutathione => (R)-Lactate. (R)-S-Lactoylglutathione + H2O <=> Glutathione + (R)-Lactate (R01736, EC 3.1.2.6). Catalysed by hydroxyacylglutathione hydrolase: tzn (135092051).
(R)-S-Lactoylglutathione <=> Methylglyoxal. (R)-S-Lactoylglutathione <=> Glutathione + Methylglyoxal (R02530, EC 4.4.1.5). Catalysed by lactoylglutathione lyase: Glo1 (135093671).

Name of this pathway: Pyruvate metabolism - Scylla paramamosain (green mud crab)
KEGG pathway sprm00620
Class: Metabolism > Carbohydrate metabolism
